A KEGG organism pathway
Organism: Streptococcus dysgalactiae subsp. equisimilis RE378 (Prokaryotes > Bacteria > Bacilli > Streptococcus)
Genes are placed on KEGG's reference pathway by orthology. The organism may not use every step.

Genes:
* mvaK1 (GGS_0801): mevalonate kinase [K00869; EC 2.7.1.36]
* sodA (GGS_1319): superoxide dismutase [K04564; EC 1.15.1.1]

Name of this pathway: Peroxisome - Streptococcus dysgalactiae subsp. equisimilis RE378
KEGG pathway sda04146
Class: Cellular Processes > Transport and catabolism

Peroxisomes are essential organelles that play a key role in redox signalling and lipid homeostasis. They contribute to many crucial metabolic processes such as fatty acid oxidation, biosynthesis of ether lipids and free radical detoxification. The biogenesis of peroxisomes starts with the early peroxins PEX3, PEX16 and PEX19 and proceeds via several steps. The import of membrane proteins into peroxisomes needs PEX19 for recognition, targeting and insertion via docking at PEX3. Matrix proteins in the cytosol are recognized by peroxisomal targeting signals (PTS) and transported to the docking complex at the peroxisomal membrane. Peroxisomes' deficiencies lead to severe and often fatal inherited peroxisomal disorders (PD). PDs are usually classified in two groups. The first group is disorders of peroxisome biogenesis which include Zellweger syndrome, and the second group is single peroxisomal enzyme deficiencies.
